Organism: Tripterygium wilfordii
Source: MapMan bin assignment (PLAZA 5.0)

Genes assigned to this bin (2):
- TWI12G0896
- TWI56G0328

MapMan bin: Coenzyme metabolism > NAD/NADP biosynthesis > de-novo pathway > aspartate oxidase
Identifier: 7.9.1.1
Parent bin: Coenzyme metabolism > NAD/NADP biosynthesis > de-novo pathway
